L-valine biosynthesis in Peptoniphilus indolicus ATCC 29427

Class: Amino-acid biosynthesis. Proteins placed by automatic annotation (unreviewed entries).

Sub-pathway: L-valine from pyruvate
Step 1 of 4: acetolactate synthase (EC 2.2.1.6). Genes: ilvB (HMPREF9129_1263, G4D4D3)
  2 pyruvate + H(+) = (2S)-2-acetolactate + CO2 [RHEA:25249]
Step 2 of 4: ketol-acid reductoisomerase (NADP(+)) (EC 1.1.1.86); ketol-acid reductoisomerase [NAD(P)(+)] (EC 1.1.1.383). Genes: ilvC (HMPREF9129_1261, G4D4D1)
  (2R)-2,3-dihydroxy-3-methylbutanoate + NADP(+) = (2S)-2-acetolactate + NADPH + H(+) [RHEA:22068]
  (2R,3R)-2,3-dihydroxy-3-methylpentanoate + NADP(+) = (S)-2-ethyl-2-hydroxy-3-oxobutanoate + NADPH + H(+) [RHEA:13493]
Step 3 of 4: dihydroxy-acid dehydratase (EC 4.2.1.9). Genes: ilvD (HMPREF9129_1262, G4D4D2)
  (2R,3R)-2,3-dihydroxy-3-methylpentanoate = (S)-3-methyl-2-oxopentanoate + H2O [RHEA:27694]
  (2R)-2,3-dihydroxy-3-methylbutanoate = 3-methyl-2-oxobutanoate + H2O [RHEA:24809]
Step 4 of 4: branched-chain-amino-acid transaminase (EC 2.6.1.42). Genes: ilvE2 (HMPREF9129_1441, G4D4W1)
  L-valine + 2-oxoglutarate = 3-methyl-2-oxobutanoate + L-glutamate [RHEA:24813]
  L-leucine + 2-oxoglutarate = 4-methyl-2-oxopentanoate + L-glutamate [RHEA:18321]
  L-isoleucine + 2-oxoglutarate = (S)-3-methyl-2-oxopentanoate + L-glutamate [RHEA:24801]
